Fatty acid activation in Chaetoceros neogracilis
Subsystem of Chaetoceros_gracilis_photo (zimmermann-kogadeeva-group/Practical_Metabolic_modelling), a genome-scale metabolic model of Chaetoceros neogracilis. It holds 6 reactions and 4 genes.
The model file names no subsystems; reactions are grouped by the subsystem or pathway that their identifiers have in BiGG, VMH, KEGG or MetaCyc, so a group may be only a fragment of its pathway.

reaction | equation | compartment | EC | gene rule | PMID
FACOAL181: Fatty acid  CoA ligase  octadecenoate | ATP + CoA + (9Z)-octadecenoic acid (C18:1) -> AMP + (9Z)-octadecenoyl-CoA + Diphosphate | cytosol | - | g13024_t1 or g13996_t1 or g8415_t1 or g9402_t1 | -
FACOAL161: Fatty acid  CoA ligase  hexadecenoate | ATP + CoA + (9Z)-hexadecenoate -> AMP + (9Z)-hexadecenoyl-CoA + Diphosphate | cytosol | - | g13024_t1 or g13996_t1 or g8415_t1 or g9402_t1 | -
FACOAL205: Fatty-acid--CoA ligase | ATP + CoA + (5Z,8Z,11Z,14Z,17Z)-eicosapentaenoic acid -> AMP + Diphosphate + (5Z,8Z,11Z,14Z,17Z)-eicosapentaenoyl-CoA | cytosol | - | g13024_t1 or g8415_t1 or g9402_t1 | -
FACOAL184: Fatty-acid--CoA ligase | ATP + CoA + (6Z,9Z,12Z,15Z)-octadecatetraenoate -> AMP + Diphosphate + (6Z,9Z,12Z,15Z)-octadecatetraenoyl-CoA | cytosol | - | g13024_t1 or g8415_t1 or g9402_t1 | -
FACOAL240: Fatty-acid--CoA ligase | ATP + CoA + Tetracosanoate (C24:0) -> AMP + Tetracosanoyl-CoA + Diphosphate | cytosol | - | g13024_t1 or g8415_t1 or g9402_t1 | -
FACOAL204: Fatty-acid--CoA ligase | (5Z,8Z,11Z,14Z)-eicosatetraenoic acid + ATP + CoA -> AMP + (5Z,8Z,11Z,14Z)-eicosatetraenoyl-CoA + Diphosphate | cytosol | 6.2.1.15 | g13024_t1 or g8415_t1 or g9402_t1 | -